ELF2: predicted functional interactions
Reactome functional interaction network. Organism: Homo sapiens.

ELF2 has a predicted functional interaction (classifier score) with ARID4B (0.91), BPTF (0.91), E2F6 (0.91), ELF4 (0.95), ELF5 (0.89), EPC1 (0.93), ETS2 (0.91), FOXK1 (0.91), GABPA (0.95), GMEB2 (0.91), IKZF5 (0.93), INO80 (0.88), KANSL3 (0.88), KAT8 (0.91), KDM5A (0.91), KLF12 (0.91), KLF16 (0.93), KLF3 (0.91), KLF8 (0.91), KMT2B (0.91), L3MBTL2 (0.91), L3MBTL3 (0.91), LHX2 (0.91), LHX4 (0.91), LIN54 (0.95), MBTD1 (0.92), MCRS1 (0.88), MGA (0.93), NFIA (0.93), NFIC (0.93), NFIX (0.94), NFRKB (0.94), NR2C2 (0.91), PARP1 (0.88), PHF2 (0.93), PHF8 (0.94), POU2F1 (0.91), SP7 (0.91), TAF12 (0.91), TAF2 (0.91), TAF6 (0.94), TBP (0.91), TEAD1 (0.94), YY1 (0.88), ZBTB40 (0.91), ZNF143 (0.91), ZNF148 (0.96), ZNF174 (0.90), ZNF281 (0.91), ZNF644 (0.95).